# Oryzomicrobium terrae TPP412

Carbohydrate-active enzymes of this genome, by CAZy family (locus or protein name [GenBank protein]).
Taxonomy ID: 1735038
Lineage: cellular organisms; Bacteria; Pseudomonadati; Pseudomonadota; Betaproteobacteria; Rhodocyclales; Rhodocyclaceae; Oryzomicrobium
Glycoside Hydrolases (GH) in 16 proteins; GlycosylTransferases (GT) in 40 proteins; Carbohydrate Esterases (CE) in 2 proteins; Carbohydrate-Binding Modules (CBM) in 3 proteins

GH3 (1): OTERR_16510 (NagZ) [QEL65127.1]
GH23 (5): OTERR_00050 [QEL63481.1]; OTERR_05470 [QEL64023.1]; OTERR_30840 (SlT) [QEL66560.1]; OTERR_08650 (MltF) [QEL64341.1]; OTERR_19000 (SlT) [QEL65376.1]
GH23+CBM50+CBM50 (1): OTERR_12000 (MltD) [QEL64676.1]
GH24 (1): OTERR_13250 (fragment) [QEL64801.1]
GH33 (1): OTERR_02380 (fragment) [QEL63714.1]
GH73 (1): OTERR_08980 (FlgJ) [QEL64374.1]
GH102 (1): OTERR_04630 (MltA) [QEL63939.1]
GH103 (1): OTERR_21620 (MltB) [QEL65638.1]
GH171 (1): OTERR_00940 [QEL63570.1]
GHnc (3): OTERR_24750 [QEL65951.1]; OTERR_16000 [QEL65076.1]; OTERR_01240 (RlpA) [QEL63600.1]
GT1 (2): OTERR_19040 (fragment) [QEL65380.1]; OTERR_19050 (fragment) [QEL65381.1]
GT2 (9): OTERR_24000 [QEL65876.1]; OTERR_02360 [QEL63712.1]; OTERR_23980 [QEL65874.1]; OTERR_21500 [QEL65626.1]; OTERR_28020 [QEL66278.1]; OTERR_23970 [QEL65873.1]; OTERR_25550 [QEL66031.1]; OTERR_15160 (ArnC) [QEL64992.1]; OTERR_01470 [QEL63623.1]
GT2+GT2 (1): OTERR_09260 (RfbC) [QEL64402.1]
GT4 (8): OTERR_25580 [QEL66034.1]; OTERR_28770 [QEL66353.1]; OTERR_28820 (WaaG) [QEL66358.1]; OTERR_28800 [QEL66356.1]; OTERR_19070 [QEL65383.1]; OTERR_25590 [QEL66035.1]; OTERR_25720 [QEL66048.1]; OTERR_25700 [QEL66046.1]
GT9 (5): OTERR_22630 (WaaF) [QEL65739.1]; OTERR_28030 (WaaC) [QEL66279.1]; OTERR_28780 [QEL66354.1]; OTERR_28720 [QEL66348.1]; OTERR_28830 (WaaQ) [QEL66359.1]
GT19 (1): OTERR_15550 (LpxB) [QEL65031.1]
GT25 (1): OTERR_28750 [QEL66351.1]
GT28 (1): OTERR_25260 (MurG) [QEL66002.1]
GT30 (1): OTERR_28040 (KdtA) [QEL66280.1]
GT41 (1): OTERR_21140 [QEL65590.1]
GT51 (3): OTERR_28280 (MtgA) [QEL66304.1]; OTERR_03180 (McrA) [QEL63794.1]; OTERR_13780 (MrcA) [QEL64854.1]
GT83 (1): OTERR_15190 [QEL64995.1]
GT104 (1): OTERR_17510 [QEL65227.1]
GT119 (2): OTERR_01230 (RodA) [QEL63599.1]; OTERR_25270 (FtsW) [QEL66003.1]
GT121 (1): OTERR_28740 [QEL66350.1]
GTnc (2): OTERR_28730 [QEL66349.1]; OTERR_23960 [QEL65872.1]
CE4 (1): OTERR_20470 [QEL65523.1]
CE11 (1): OTERR_25200 (LpxC) [QEL65996.1]
CBM50 (2): OTERR_00180 [QEL63494.1]; OTERR_21640 (NlpD) [QEL65640.1]